Organism: Stemphylium lycopersici. Proteins placed by automatic annotation (unreviewed entries).

Sub-pathway: D-ribose 5-phosphate from D-ribulose 5-phosphate (non-oxidative stage)
Step 1 of 1: ribose-5-phosphate isomerase (EC 5.3.1.6). Genes: DDE83_006052 (A0A364N0A2)
  aldehydo-D-ribose 5-phosphate = D-ribulose 5-phosphate [RHEA:14657]

Sub-pathway: D-glyceraldehyde 3-phosphate and beta-D-fructose 6-phosphate from D-ribose 5-phosphate and D-xylulose 5-phosphate (non-oxidative stage)
Step 2 of 3: transaldolase (EC 2.2.1.2). Genes: DDE83_002743 (A0A364N961)
  D-sedoheptulose 7-phosphate + D-glyceraldehyde 3-phosphate = D-erythrose 4-phosphate + beta-D-fructose 6-phosphate [RHEA:17053]

Sub-pathway: D-ribulose 5-phosphate from D-glucose 6-phosphate (oxidative stage)
Step 1 of 3: glucose-6-phosphate dehydrogenase (NADP(+)) (EC 1.1.1.49); glucose-6-phosphate dehydrogenase [NAD(P)(+)] (EC 1.1.1.363). Genes: DDE83_007999 (A0A364MUN3)
  D-glucose 6-phosphate + NADP(+) = 6-phospho-D-glucono-1,5-lactone + NADPH + H(+) [RHEA:15841]
Step 3 of 3: phosphogluconate dehydrogenase (NADP(+)-dependent, decarboxylating) (EC 1.1.1.44). Genes: DDE83_006424 (A0A364MZN3), DDE83_005296 (A0A364N256)
  6-phospho-D-gluconate + NADP(+) = D-ribulose 5-phosphate + CO2 + NADPH [RHEA:10116]

Sub-pathway: D-xylulose 5-phosphate from D-ribulose 5-phosphate (non-oxidative stage)
Step 1 of 1: ribulose-phosphate 3-epimerase (EC 5.1.3.1). Genes: DDE83_007851 (A0A364MVT2)
  D-ribulose 5-phosphate = D-xylulose 5-phosphate [RHEA:13677]

Not placed at a step:
Other members. Genes: DDE83_005619 (A0A364N1Y2)

Pathway: pentose phosphate pathway (carbohydrate degradation) in Stemphylium lycopersici.
